Multi-process regulation > phosphatidylinositol and inositol phosphate system > degradation > phosphatidylinositol phospholipase C (PI-PLC)
Zea mays, MapMan bin assignment (MapMan store resource 537)

Identifier: 27.6.2.7
Parent bin: Multi-process regulation > phosphatidylinositol and inositol phosphate system > degradation

Genes assigned to this bin (5):
LOC100136827 LOC100191466 LOC100191939 LOC103626494 LOC542162
